Target: A6JSH6
Organism: Rattus norvegicus (translated from human by orthology)
Identifier: A6JSH6

Regulation collected from pathway and interaction resources:
1. Abl1 activates A6JSH6 [RLIMS-P, SIGNOR, iPTMnet; PMID 26126715, 27182551]
2. A6J4J4 activates A6JSH6 [REACH, SIGNOR, Sparser; PMID 34188037]
3. Mapk8 acts on A6JSH6 [PhosphoSite; PMID 28380355]
4. Smad2 (SMAD family member 2) activates A6JSH6 [SPIKE; PMID 21102523]
5. Smad3 (SMAD family member 3) activates A6JSH6 [SPIKE; PMID 21102523]
6. Usp1 (Ubiquitin carboxyl-terminal hydrolase 1) activates A6JSH6 [SIGNOR; PMID 34188037]
7. Signalling regulators without a cited paper, each activates A6JSH6: Cdkl5, Npr2, Scyl1 [PhosphoNetworks, Wang]
8. Binding partners, no direction known: A6JSH6 [DIP, HINT; PMID 17159994, 15574589, 32220646]; Drosha [HINT, HPRD, IntAct, SPIKE; PMID 15531877, 15574589, 15589161, 17765891, 19626115, 22222205, 22796965, 23995758, 24581491, 26496610, 26748718, 32220645, 32220646, 33961781, 35914814, 17145710]; Srpk1 [HINT, IntAct, Lit-BM-17; PMID 23602568, 33961781]